Organism: Paenirhodobacter ferrireducens. Proteins placed by automatic annotation (unreviewed entries).

Member: phosphogluconate dehydratase (EC 4.2.1.12). Genes: edd (EOW65_11240, A0A443LEP0)
  6-phospho-D-gluconate = 2-dehydro-3-deoxy-6-phospho-D-gluconate + H2O [RHEA:17277]

Pathway: Entner-Doudoroff pathway (carbohydrate metabolism) in Paenirhodobacter ferrireducens.
